Organism: Bartonella callosciuri. Proteins placed by automatic annotation (unreviewed entries).

Sub-pathway: (S)-tetrahydrodipicolinate from L-aspartate
Step 1 of 4: aspartate kinase (EC 2.7.2.4). Genes: HNQ69_000606 (A0A840NU56)
  L-aspartate + ATP = 4-phospho-L-aspartate + ADP [RHEA:23776]
Step 2 of 4: aspartate-semialdehyde dehydrogenase (EC 1.2.1.11). Genes: asd (HNQ69_001057, A0A840NQW8)
  L-aspartate 4-semialdehyde + phosphate + NADP(+) = 4-phospho-L-aspartate + NADPH + H(+) [RHEA:24284]
Step 3 of 4: 4-hydroxy-tetrahydrodipicolinate synthase (EC 4.3.3.7). Genes: dapA (HNQ69_000701, A0A840NNY6)
  L-aspartate 4-semialdehyde + pyruvate = (2S,4S)-4-hydroxy-2,3,4,5-tetrahydrodipicolinate + H2O + H(+) [RHEA:34171]
Step 4 of 4: 4-hydroxy-tetrahydrodipicolinate reductase (EC 1.17.1.8). Genes: dapB (HNQ69_000396, A0A840NVK5)
  (S)-2,3,4,5-tetrahydrodipicolinate + NADP(+) + H2O = (2S,4S)-4-hydroxy-2,3,4,5-tetrahydrodipicolinate + NADPH + H(+) [RHEA:35331]
  (S)-2,3,4,5-tetrahydrodipicolinate + NAD(+) + H2O = (2S,4S)-4-hydroxy-2,3,4,5-tetrahydrodipicolinate + NADH + H(+) [RHEA:35323]

Sub-pathway: LL-2,6-diaminopimelate from (S)-tetrahydrodipicolinate (succinylase route)
Step 1 of 3: 2,3,4,5-tetrahydropyridine-2,6-dicarboxylate N-succinyltransferase (EC 2.3.1.117). Genes: dapD (HNQ69_000931, A0A840NV39)
  (S)-2,3,4,5-tetrahydrodipicolinate + succinyl-CoA + H2O = (S)-2-succinylamino-6-oxoheptanedioate + CoA [RHEA:17325]
Step 3 of 3: succinyl-diaminopimelate desuccinylase (EC 3.5.1.18). Genes: dapE (HNQ69_000913, A0A840P0F9)
  N-succinyl-(2S,6S)-2,6-diaminopimelate + H2O = (2S,6S)-2,6-diaminopimelate + succinate [RHEA:22608]

Sub-pathway: DL-2,6-diaminopimelate from LL-2,6-diaminopimelate
Step 1 of 1: diaminopimelate epimerase (EC 5.1.1.7). Genes: dapF (HNQ69_000856, A0A840NPE9)
  (2S,6S)-2,6-diaminopimelate = meso-2,6-diaminopimelate [RHEA:15393]

Sub-pathway: L-lysine from DL-2,6-diaminopimelate
Step 1 of 1: diaminopimelate decarboxylase (EC 4.1.1.20). Genes: lysA (HNQ69_000804, A0A840NTG3)
  meso-2,6-diaminopimelate + H(+) = L-lysine + CO2 [RHEA:15101]

Pathway: L-lysine biosynthesis via DAP pathway (amino-acid biosynthesis) in Bartonella callosciuri.
